Fatty acid activation in Sunxiuqinia elliptica CGMCC 1 9156
Subsystem of EMBL GEMs Sunxiuqinia elliptica CGMCC 1 9156, a genome-scale metabolic model of Sunxiuqinia elliptica CGMCC 1 9156. It holds 3 reactions and 3 genes.
The model file names no subsystems; reactions are grouped by the subsystem or pathway that their identifiers have in BiGG, VMH, KEGG or MetaCyc, so a group may be only a fragment of its pathway.

reaction | equation | compartment | EC | gene rule | PMID
Fatty acid  CoA ligase  hexadecanoate | ATP + CoA + Hexadecanoate (n-C16:0) => AMP + Palmitoyl-CoA (n-C16:0CoA) + Diphosphate | cytosol | 6.2.1.3 | WP_093918690.1 or WP_093921178.1 or WP_093921500.1 | -
Fatty acid  CoA ligase  hexadecenoate | ATP + CoA + Hexadecenoate (n-C16:1) => AMP + Hexadecenoyl-CoA (n-C16:1CoA) + Diphosphate | cytosol | - | WP_093918690.1 or WP_093921178.1 | -
Fatty acid  CoA ligase  octadecenoate | ATP + CoA + Octadecenoate (n-C18:1) => AMP + Octadecenoyl-CoA (n-C18:1CoA) + Diphosphate | cytosol | - | WP_093918690.1 or WP_093921178.1 | -

Genes: WP_093918690.1, WP_093921178.1, WP_093921500.1